Organism: Adlercreutzia equolifaciens DSM 19450, genome GCF_000478885.1 (Actinomycetota); 32 of 33 orthologous groups of one pathway present.

- RplA, Ribosomal protein L1 (COG0081): AEQU_RS07360 (WP_022740301.1, 236 aa)
- RplB, Ribosomal protein L2 (COG0090): AEQU_RS07565 (WP_022740333.1, 276 aa)
- RplC, Ribosomal protein L3 (COG0087): AEQU_RS07650 (WP_022740350.1, 206 aa)
- RplD, Ribosomal protein L4 (COG0088): AEQU_RS07645 (WP_022740349.1, 208 aa)
- RplE, Ribosomal protein L5 (COG0094): AEQU_RS07520 (WP_041714614.1, 183 aa)
- RplF, Ribosomal protein L6P/L9E (COG0097): AEQU_RS07505 (WP_022740325.1, 179 aa)
- RplI, Ribosomal protein L9 (COG0359): AEQU_RS00090 (WP_022738040.1, 194 aa)
- RplJ, Ribosomal protein L10 (COG0244): AEQU_RS09055 (WP_022740628.1, 173 aa)
- RplK, Ribosomal protein L11 (COG0080): AEQU_RS07365 (WP_022740302.1, 165 aa)
- RplL, Ribosomal protein L7/L12 (COG0222): AEQU_RS09050 (WP_022740627.1, 125 aa)
- RplM, Ribosomal protein L13 (COG0102): AEQU_RS09840 (WP_225885644.1, 150 aa)
- RplN, Ribosomal protein L14 (COG0093): AEQU_RS07530 (WP_022740329.1, 122 aa)
- RplO, Ribosomal protein L15 (COG0200): AEQU_RS07485 (WP_022740322.1, 149 aa)
- RplP, Ribosomal protein L16/L10AE (COG0197): AEQU_RS07545 (WP_016309215.1, 140 aa)
- RplQ, Ribosomal protein L17 (COG0203): AEQU_RS12310 (WP_022740412.1, 253 aa)
- RplR, Ribosomal protein L18 (COG0256): AEQU_RS07500 (WP_016309207.1, 122 aa)
- RplS, Ribosomal protein L19 (COG0335): AEQU_RS04555 (WP_022739752.1, 115 aa)
- RplT, Ribosomal protein L20 (COG0292): AEQU_RS04385 (WP_022739723.1, 118 aa)
- RplU, Ribosomal protein L21 (COG0261): AEQU_RS06645 (WP_022740162.1, 106 aa)
- RplV, Ribosomal protein L22 (COG0091): AEQU_RS07555 (WP_022740331.1, 113 aa)
- RplW, Ribosomal protein L23 (COG0089): AEQU_RS07640 (WP_022740348.1, 95 aa)
- RplX, Ribosomal protein L24 (COG0198): AEQU_RS07525 (WP_084280901.1, 106 aa)
- RpmA, Ribosomal protein L27 (COG0211): AEQU_RS06640 (WP_022740161.1, 86 aa)
- RpmB, Ribosomal protein L28 (COG0227): AEQU_RS04215 (WP_016308562.1, 63 aa)
- RpmC, Ribosomal protein L29 (COG0255): AEQU_RS07540 (WP_016309214.1, 64 aa)
- RpmD, Ribosomal protein L30/L7E (COG1841): AEQU_RS07490 (WP_022740323.1, 63 aa)
- RpmE, Ribosomal protein L31 (COG0254): AEQU_RS06680 (WP_022740170.1, 160 aa)
- RpmF, Ribosomal protein L32 (COG0333): AEQU_RS04255 (WP_022739698.1, 59 aa)
- RpmG, Ribosomal protein L33 (COG0267): AEQU_RS07385 (WP_022740305.1, 49 aa)
- RpmH, Ribosomal protein L34 (COG0230): AEQU_RS12175 (WP_022737978.1, 44 aa)
- RpmI, Ribosomal protein L35 (COG0291): AEQU_RS04380 (WP_022739722.1, 65 aa)
- RpmJ, Ribosomal protein L36 (COG0257): AEQU_RS07980 (WP_016309305.1, 37 aa)
Not found in this genome: RplY (COG1825)

Pathway or system: Ribosome 50S subunit.
